Organism: Campylobacter massiliensis. Proteins placed by automatic annotation (unreviewed entries).

Sub-pathway: CDP-diacylglycerol from sn-glycerol 3-phosphate
Step 2 of 3: 1-acylglycerol-3-phosphate O-acyltransferase (EC 2.3.1.51). Genes: H7R39_08570 (A0A842J9S7)
  a 1-acyl-sn-glycero-3-phosphate + an acyl-CoA = a 1,2-diacyl-sn-glycero-3-phosphate + CoA [RHEA:19709]
Step 3 of 3: phosphatidate cytidylyltransferase (EC 2.7.7.41). Genes: H7R39_06200 (A0A842J5U6), H7R39_06055 (A0A842JA01)
  a 1,2-diacyl-sn-glycero-3-phosphate + CTP + H(+) = a CDP-1,2-diacyl-sn-glycerol + diphosphate [RHEA:16229]

Pathway: CDP-diacylglycerol biosynthesis (phospholipid metabolism) in Campylobacter massiliensis.
